UDP-N-acetyl-alpha-D-glucosamine biosynthesis in Anopheles farauti

Class: Nucleotide-sugar biosynthesis. Proteins placed by automatic annotation (unreviewed entries).

Sub-pathway: N-acetyl-alpha-D-glucosamine 1-phosphate from alpha-D-glucosamine 6-phosphate (route I)
Step 1 of 2: glucosamine-phosphate N-acetyltransferase (EC 2.3.1.4). Genes: AFAF010164 (A0A182QHA9)
  D-glucosamine 6-phosphate + acetyl-CoA = N-acetyl-D-glucosamine 6-phosphate + CoA + H(+) [RHEA:10292]
Step 2 of 2: phosphoacetylglucosamine mutase (EC 5.4.2.3). Genes: AFAF014589 (A0A182QQ20)
  N-acetyl-alpha-D-glucosamine 1-phosphate = N-acetyl-D-glucosamine 6-phosphate [RHEA:23804]

Sub-pathway: alpha-D-glucosamine 6-phosphate from D-fructose 6-phosphate
Step 1 of 1: glutamine--fructose-6-phosphate transaminase (isomerizing) (EC 2.6.1.16). Genes: AFAF020429 (A0A182R0B0)
  D-fructose 6-phosphate + L-glutamine = D-glucosamine 6-phosphate + L-glutamate [RHEA:13237]
